L-kynurenine degradation in Pseudonocardia sulfidoxydans NBRC 16205

Class: Amino-acid degradation. Proteins placed by automatic annotation (unreviewed entries).

Sub-pathway: L-alanine and anthranilate from L-kynurenine
Step 1 of 1: kynureninase (EC 3.7.1.3). Genes: PSU4_44940 (A0A511DL40)
  L-kynurenine + H2O = anthranilate + L-alanine + H(+) [RHEA:16813]
  3-hydroxy-L-kynurenine + H2O = 3-hydroxyanthranilate + L-alanine + H(+) [RHEA:25143]
